Anaplerotic Reactions in Mariniphaga anaerophila DSM 26910
Subsystem of EMBL GEMs Mariniphaga anaerophila DSM 26910, a genome-scale metabolic model of Mariniphaga anaerophila DSM 26910. It holds 4 reactions and 5 genes.
The model file names no subsystems; reactions are grouped by the subsystem or pathway that their identifiers have in BiGG, VMH, KEGG or MetaCyc, so a group may be only a fragment of its pathway.

reaction | equation | compartment | EC | gene rule | PMID
Inorganic diphosphatase | H2O + Diphosphate -> H+ + 2 Phosphate | cytosol | 3.6.1.1 | WP_073000056.1 or WP_073001716.1 or WP_073002903.1 | -
Inorganic triphosphatase | H2O + Inorganic triphosphate -> H+ + Phosphate + Diphosphate | cytosol | 3.6.1.25 | WP_073000056.1 or WP_073002903.1 | -
Phosphoenolpyruvate carboxylase | CO2 + H2O + Phosphoenolpyruvate -> H+ + Oxaloacetate + Phosphate | cytosol | 4.1.1.31 | WP_073002581.1 | -
Phosphoenolpyruvate carboxykinase | ATP + Oxaloacetate -> ADP + CO2 + Phosphoenolpyruvate | cytosol | 4.1.1.49 | WP_073003560.1 | -

Genes: WP_073000056.1, WP_073001716.1, WP_073002903.1, WP_073002581.1, WP_073003560.1